# O-Antigen nucleotide sugar biosynthesis - Marinithermus hydrothermalis
KEGG pathway mhd00541
Organism: Marinithermus hydrothermalis (Prokaryotes > Bacteria > Deinococcota > Marinithermus)
The steps and any description are KEGG's general ones. This genome's genes are matched to them by orthology.
Class: Metabolism > Glycan biosynthesis and metabolism

The O-antigen is a repetitive glycan polymer with a repeat unit of two to six sugar residues, and comprises the outermost and immunogenic domain of the lipopolysaccharide (map00540). Most of the sugar residues are derived from nucleotide sugars and the genes for their biosynthesis seem to be well conserved among Gram-negative bacterial species. They include UDP-sugars synthesized from Glc-1P via UDP-Glc or from GlcNAc-1P via UDP-GlcNAc, GDP-sugars synthesized from Fru-6P via GDP-Man, and dTDP-sugars and CDP-sugars synthesized from Glc-1P via dTDP-Glc and CDP-Glc, respectively. CMP-sugars are also synthesized from UDP-GlcNAc. The O-antigen nucleotide sugar biosynthesis genes often form gene clusters with glycosyltransferase genes and other processing genes such as for translocation and polymerization.

[dTDP-L-Rha biosynthesis, Glc-1P => dTDP-L-Rha (module M00793, complete in this genome)]
(1) D-Glucose 1-phosphate => dTDP-glucose. dTTP + D-Glucose 1-phosphate <=> Diphosphate + dTDP-glucose (R02328, EC 2.7.7.24). Catalysed by glucose-1-phosphate thymidylyltransferase: Marky_1854, Marky_2075.
(2) dTDP-glucose => dTDP-4-oxo-6-deoxy-D-glucose. dTDP-glucose <=> dTDP-4-oxo-6-deoxy-D-glucose + H2O (R06513, EC 4.2.1.46). Catalysed by dTDP-glucose 4,6-dehydratase: Marky_1852.
(3) dTDP-4-oxo-6-deoxy-D-glucose <=> dTDP-4-dehydro-beta-L-rhamnose (R06514, EC 5.1.3.13). Catalysed by dTDP-4-dehydrorhamnose 3,5-epimerase: Marky_1853.
(4) dTDP-4-dehydro-beta-L-rhamnose => dTDP-L-rhamnose. dTDP-L-rhamnose + NADP+ <=> dTDP-4-dehydro-beta-L-rhamnose + NADPH + H+ (R02777, EC 1.1.1.133). Catalysed by dTDP-4-dehydrorhamnose reductase: Marky_2077.

[GDP-DDmanHep biosynthesis, sedoheptulose-7P => GDP-DDmanHep (module M01028, partly present)]
(1) Sedoheptulose 7-phosphate <=> D-glycero-alpha-D-manno-Heptose 7-phosphate (R09769, EC 5.3.1.28). Catalysed by D-sedoheptulose 7-phosphate isomerase: Marky_1654.
(2) D-glycero-alpha-D-manno-Heptose 7-phosphate => D-glycero-alpha-D-manno-Heptose 1,7-bisphosphate. D-glycero-alpha-D-manno-Heptose 7-phosphate + ATP <=> D-glycero-alpha-D-manno-Heptose 1,7-bisphosphate + ADP (R09770, EC 2.7.1.168). Catalysed by D-glycero-alpha-D-manno-heptose-7-phosphate kinase: Marky_1653.
(3) D-glycero-alpha-D-manno-Heptose 1,7-bisphosphate => D-glycero-alpha-D-manno-Heptose 1-phosphate. Reaction R09771. No gene is listed for this step.
(4) D-glycero-alpha-D-manno-Heptose 1-phosphate => GDP-D-glycero-alpha-D-manno-heptose. Reaction R09772. No gene is listed for this step.

[Further reactions]
* UDP-glucose => UDP-glucuronate. UDP-glucose + H2O + 2 NAD+ <=> UDP-glucuronate + 2 NADH + 2 H+ (R00286, EC 1.1.1.22). Catalysed by UDPglucose 6-dehydrogenase: Marky_1656.
* Sedoheptulose 7-phosphate <=> D-glycero-beta-D-manno-Heptose 7-phosphate (R05645, EC 5.3.1.28). Catalysed by D-sedoheptulose 7-phosphate isomerase: Marky_1654.
* D-Glucose 1-phosphate <=> CDP-glucose. CTP + D-Glucose 1-phosphate <=> Diphosphate + CDP-glucose (R00956, EC 2.7.7.33). Catalysed by glucose-1-phosphate cytidylyltransferase: Marky_0738.
* UDP-N-acetyl-alpha-D-glucosamine <=> UDP-N-acetyl-D-mannosamine (R00420, EC 5.1.3.14). Catalysed by UDP-N-acetylglucosamine 2-epimerase (non-hydrolysing): Marky_1582.
* D-Mannose 1-phosphate <=> GDP-mannose. GTP + D-Mannose 1-phosphate <=> Diphosphate + GDP-mannose (R00885, EC 2.7.7.13). Catalysed by mannose-1-phosphate guanylyltransferase: Marky_0493, Marky_0731.
* N-Acetyl-alpha-D-glucosamine 1-phosphate => UDP-N-acetyl-alpha-D-glucosamine. UTP + N-Acetyl-alpha-D-glucosamine 1-phosphate <=> Diphosphate + UDP-N-acetyl-alpha-D-glucosamine (R00416, EC 2.7.7.23). Catalysed by bifunctional UDP-N-acetylglucosamine pyrophosphorylase / glucosamine-1-phosphate N-acetyltransferase: Marky_0116.

[Compounds on the reference map, across all species]
UDP-glucose; UDP-N-acetyl-alpha-D-glucosamine; UDP-alpha-D-galactose; D-Fructose 6-phosphate; GDP-mannose; D-Glucose 1-phosphate; CMP-N-acetylneuraminate; UDP-glucuronate; UDP-N-acetyl-D-galactosamine; N-Acetylneuraminate; D-Mannose 6-phosphate; GDP-L-fucose; CDP-glucose; UDP-D-galacturonate; D-Mannose 1-phosphate; N-Acetyl-D-mannosamine; dTDP-4-dehydro-beta-L-rhamnose; dTDP-glucose; UDP-N-acetyl-D-mannosamine; CDP-4-dehydro-6-deoxy-D-glucose; GDP-4-dehydro-6-deoxy-D-mannose; CDP-abequose; UDP-L-iduronate; GDP-6-deoxy-D-talose; GDP-6-deoxy-D-mannose; dTDP-6-deoxy-beta-L-talose; dTDP-L-rhamnose; CDP-3,6-dideoxy-D-glucose; CDP-3,6-dideoxy-D-mannose; UDP-alpha-D-galactofuranose; dTDP-4-amino-4,6-dideoxy-D-glucose; CDP-4-dehydro-3,6-dideoxy-D-glucose; dTDP-4-amino-4,6-dideoxy-D-galactose; N-Acetyl-alpha-D-glucosamine 1-phosphate; UDP-N-acetyl-2-amino-2-deoxy-D-glucuronate; UDP-2-acetamido-4-dehydro-2,6-dideoxyglucose; UDP-2-acetamido-4-amino-2,4,6-trideoxy-alpha-D-glucose; dTDP-4-acetamido-4,6-dideoxy-D-glucose; UDP-N-acetyl-D-mannosaminouronate; dTDP-D-fucose; dTDP-4-oxo-6-deoxy-D-glucose; dTDP-3-oxo-6-deoxy-D-glucose; dTDP-3-amino-3,6-dideoxy-D-glucose; UDP-N-acetyl-D-galactosaminuronic acid; CDP-4-dehydro-3,6-dideoxy-D-glucose epimer; CDP-ascarylose; UDP-2,3-diacetamido-2,3-dideoxy-alpha-D-glucuronate; UDP-2,3-diacetamido-2,3-dideoxy-alpha-D-mannuronate; UDP-2-acetamido-2,6-dideoxy-beta-L-arabino-hexos-4-ulose; dTDP-3-amino-3,6-dideoxy-alpha-D-galactopyranose; dTDP-3-dehydro-6-deoxy-alpha-D-galactopyranose; UDP-4-amino-4,6-dideoxy-N-acetyl-beta-L-altrosamine; UDP-2,4-bis(acetamido)-2,4,6-trideoxy-beta-L-altropyranose; 2,4-Bis(acetamido)-2,4,6-trideoxy-beta-L-altropyranose; Pseudaminic acid; CMP-pseudaminic acid; dTDP-3-acetamido-3,6-dideoxy-alpha-D-galactopyranose; UDP-2-acetamido-3-amino-2,3-dideoxy-alpha-D-glucuronate; UDP-2-acetamido-2-deoxy-alpha-D-ribo-hex-3-uluronate; dTDP-4-acetamido-4,6-dideoxy-alpha-D-galactose; GDP-4-dehydro-3,6-dideoxy-alpha-D-mannose; GDP-beta-L-colitose; GDP-4-amino-4,6-dideoxy-alpha-D-mannose; GDP-4-acetamido-4,6-dideoxy-alpha-D-mannose; dTDP-alpha-D-fucofuranose; UDP-2-acetamido-2,6-dideoxy-beta-L-talose; UDP-2-acetamido-2,6-dideoxy-beta-L-lyxo-4-hexulose; UDP-N-acetyl-beta-L-fucosamine; UDP-2-acetamido-2-deoxy-alpha-D-galacturonamide; UDP-2,3-dideoxy-2-acetamido-3-acetamidino-alpha-D-mannuronic acid; UDP-2-acetamido-4-(D-alanylamino)-2,4,6-trideoxy-alpha-D-glucopyranose; UDP-2-acetamido-4-(D-alanylamino)-2,4,6-trideoxy-alpha-D-mannopyranose; 2-Acetamido-4-(D-alanylamino)-2,4,6-trideoxy-D-mannopyranose; 5-N-Acetyl-7-N-(D-alanyl)-legionaminic acid; CMP-5-N-acetyl-7-N-(D-alanyl)-legionaminic acid; UDP-2,4-diacetamido-2,4,6-trideoxy-beta-L-idose; UDP-2,4-diacetamido-2,4,6-trideoxy-beta-L-gulose; 2,4-Diacetamido-2,4,6-trideoxy-beta-L-gulose; 5,7-Diacetamido-3,5,7,9-tetradeoxy-L-glycero-D-galacto-non-2-ulosonic acid; CMP-5,7-diacetamido-3,5,7,9-tetradeoxy-L-glycero-D-galacto-non-2-ulosonic acid; dTDP-3-acetamido-3,6-dideoxy-alpha-D-glucose; UDP-2-acetamido-2,6-dideoxy-beta-L-mannose; UDP-2-acetamido-2,6-dideoxy-beta-L-glucose; UDP-2-acetamido-2,6-dideoxy-alpha-D-galactose; UDP-2-acetamido-2,6-dideoxy-alpha-D-glucose; UDP-2,6-dideoxy-2-acetamidino-beta-L-galactose; UDP-4-amino-4,6-dideoxy-N-acetyl-beta-L-idosamine; GDP-N-formyl-alpha-D-perosamine; UDP-2-acetamido-4-amino-2,4,6-trideoxy-D-galactose; UDP-2-acetamido-2-deoxy-L-altruronic acid

[Modules complete in this genome]
* dTDP-L-Rha biosynthesis, Glc-1P => dTDP-L-Rha (M00793)

[Related pathways]
* Amino sugar and nucleotide sugar metabolism
